Pyruvate metabolism - Paenibacillus bovis
KEGG pathway pbv00620
Organism: Paenibacillus bovis (Prokaryotes > Bacteria > Bacilli > Paenibacillus)
Derived from the reference map by orthology, which does not show that the pathway is active here.
Class: Metabolism > Carbohydrate metabolism

## Pyruvate oxidation, pyruvate => acetyl-CoA (module M00307, complete in this genome)
Step 1: Pyruvate + Thiamin diphosphate => 2-(alpha-Hydroxyethyl)thiamine diphosphate. Pyruvate + Thiamin diphosphate <=> 2-(alpha-Hydroxyethyl)thiamine diphosphate + CO2 (R00014, EC 1.2.4.1). Catalysed by pyruvate dehydrogenase E1 component subunit alpha: AR543_15170; pyruvate dehydrogenase E1 component subunit beta: AR543_15165.
Step 2: 2-(alpha-Hydroxyethyl)thiamine diphosphate + Enzyme N6-(lipoyl)lysine <=> [Dihydrolipoyllysine-residue acetyltransferase] S-acetyldihydrolipoyllysine + Thiamin diphosphate (R03270, EC 1.2.4.1). Catalysed by pyruvate dehydrogenase E1 component subunit alpha: AR543_15170; pyruvate dehydrogenase E1 component subunit beta: AR543_15165.
Step 3: [Dihydrolipoyllysine-residue acetyltransferase] S-acetyldihydrolipoyllysine <=> Acetyl-CoA + Enzyme N6-(dihydrolipoyl)lysine. Acetyl-CoA + Enzyme N6-(dihydrolipoyl)lysine <=> CoA + [Dihydrolipoyllysine-residue acetyltransferase] S-acetyldihydrolipoyllysine (R02569, EC 2.3.1.12). Catalysed by pyruvate dehydrogenase E2 component (dihydrolipoyllysine-residue acetyltransferase): AR543_15160.
  Alternative to steps 1-3: Pyruvate => Acetyl-CoA. Pyruvate + CoA + NAD+ <=> Acetyl-CoA + CO2 + NADH + H+ (R00209, EC 1.2.1.104). Catalysed by pyruvate dehydrogenase E1 component subunit alpha: AR543_15170; pyruvate dehydrogenase E1 component subunit beta: AR543_15165; dihydrolipoyl dehydrogenase: AR543_15155, AR543_16860; pyruvate dehydrogenase E2 component (dihydrolipoyllysine-residue acetyltransferase): AR543_15160.
Step 4: Enzyme N6-(dihydrolipoyl)lysine <=> Enzyme N6-(lipoyl)lysine. Enzyme N6-(dihydrolipoyl)lysine + NAD+ <=> Enzyme N6-(lipoyl)lysine + NADH + H+ (R07618, EC 1.8.1.4). Catalysed by dihydrolipoyl dehydrogenase: AR543_15155, AR543_16860.

## Phosphate acetyltransferase-acetate kinase pathway, acetyl-CoA => acetate (module M00579, complete in this genome)
Step 1: Acetyl-CoA <=> Acetyl phosphate. Acetyl-CoA + Orthophosphate <=> CoA + Acetyl phosphate (R00230, EC 2.3.1.8). Catalysed by putative phosphotransacetylase: AR543_11595.
Step 2: Acetyl phosphate <=> Acetate. ATP + Acetate <=> ADP + Acetyl phosphate (R00315, EC 2.7.2.1). Catalysed by acetate kinase: AR543_16290.

## CAM (Crassulacean acid metabolism), dark (module M00168, complete in this genome)
Step 1: Phosphoenolpyruvate + CO2 => Oxaloacetate. Orthophosphate + Oxaloacetate <=> H2O + Phosphoenolpyruvate + CO2 (R00345, EC 4.1.1.31). Catalysed by phosphoenolpyruvate carboxylase: AR543_21695.
Step 2: Oxaloacetate <=> (S)-Malate. (S)-Malate + NAD+ <=> Oxaloacetate + NADH + H+ (R00342, EC 1.1.1.37). Catalysed by malate dehydrogenase: AR543_09875.

## Further reactions
  Phosphoenolpyruvate => Pyruvate. ATP + Pyruvate <=> ADP + Phosphoenolpyruvate (R00200, EC 2.7.1.40). Catalysed by pyruvate kinase: AR543_04110, AR543_09830.
  Acetyl-CoA + Formate <=> Pyruvate. Acetyl-CoA + Formate <=> CoA + Pyruvate (R00212, EC 2.3.1.54). Catalysed by formate C-acetyltransferase: AR543_17055.
  Acetate <=> Acetyl adenylate. ATP + Acetate <=> Diphosphate + Acetyl adenylate (R00316, EC 6.2.1.1). Catalysed by acetyl-CoA synthetase: AR543_13335, AR543_12740.
  Acetyl adenylate <=> Acetyl-CoA. Acetyl adenylate + CoA <=> AMP + Acetyl-CoA (R00236, EC 6.2.1.1). Catalysed by acetyl-CoA synthetase: AR543_13335, AR543_12740.
  (S)-Malate <=> Pyruvate. (S)-Malate + NAD+ <=> Pyruvate + CO2 + NADH + H+ (R00214, EC 1.1.1.38). Catalysed by malate dehydrogenase (oxaloacetate-decarboxylating): AR543_06970, AR543_14585.
  Pyruvate => Acetate. Pyruvate + Ubiquinone + H2O <=> Acetate + Ubiquinol + CO2 (R03145, EC 1.2.5.1). Catalysed by pyruvate dehydrogenase (quinone): AR543_14200.
  Acetyl-CoA => Malonyl-CoA. ATP + Acetyl-CoA + HCO3- <=> ADP + Orthophosphate + Malonyl-CoA (R00742, EC 6.4.1.2). Catalysed by acetyl-CoA carboxylase, biotin carboxylase subunit: AR543_16975; acetyl-CoA carboxylase carboxyl transferase subunit alpha: AR543_09825; acetyl-CoA carboxylase carboxyl transferase subunit beta: AR543_09820; acetyl-CoA carboxylase biotin carboxyl carrier protein: AR543_16980.
  Acetyl-CoA => alpha-Isopropylmalate. alpha-Isopropylmalate + CoA <=> Acetyl-CoA + 3-Methyl-2-oxobutanoic acid + H2O (R01213, EC 2.3.3.13). Catalysed by 2-isopropylmalate synthase: AR543_10460, AR543_09165.
  Phosphoenolpyruvate => Pyruvate. Nucleoside triphosphate + Pyruvate <=> NDP + Phosphoenolpyruvate (R02320, EC 2.7.1.40). Catalysed by pyruvate kinase: AR543_04110, AR543_09830.
  (S)-Malate <=> Fumarate. (S)-Malate <=> Fumarate + H2O (R01082, EC 4.2.1.2). Catalysed by fumarate hydratase, class II: AR543_10755.
  (S)-Malate <=> Oxaloacetate. (S)-Malate + FAD <=> Oxaloacetate + FADH2 (R01257, EC 1.1.5.4). Catalysed by malate dehydrogenase (quinone): AR543_02410.
  (S)-Lactate <=> Pyruvate. (S)-Lactate + NAD+ <=> Pyruvate + NADH + H+ (R00703, EC 1.1.1.27). Catalysed by L-lactate dehydrogenase: AR543_04745, AR543_13395.
  Ethanol <=> Acetaldehyde. Ethanol + NADP+ <=> Acetaldehyde + NADPH + H+ (R00746, EC 1.1.1.2). Catalysed by alcohol dehydrogenase (NADP+): AR543_11960.
  Acetaldehyde <=> Acetyl-CoA. Acetaldehyde + CoA + NAD+ <=> Acetyl-CoA + NADH + H+ (R00228, EC 1.2.1.10). Catalysed by acetaldehyde dehydrogenase / alcohol dehydrogenase: AR543_17060.
  Acetaldehyde <=> Acetate. Acetaldehyde + NAD+ + H2O <=> Acetate + NADH + H+ (R00710, EC 1.2.1.3). Catalysed by aldehyde dehydrogenase (NAD+): AR543_04690, AR543_12310, AR543_14095, AR543_19500.
  Ethanol <=> Acetaldehyde. Ethanol + NAD+ <=> Acetaldehyde + NADH + H+ (R00754, EC 1.1.1.1). Catalysed by S-(hydroxymethyl)glutathione dehydrogenase / alcohol dehydrogenase: AR543_13450; acetaldehyde dehydrogenase / alcohol dehydrogenase: AR543_17060; alcohol dehydrogenase: AR543_04345.
  (R)-S-Lactoylglutathione => (R)-Lactate. (R)-S-Lactoylglutathione + H2O <=> Glutathione + (R)-Lactate (R01736, EC 3.1.2.6). Catalysed by hydroxyacylglutathione hydrolase: AR543_21100.
  Methylglyoxal <=> (S)-Lactaldehyde. (S)-Lactaldehyde + NADP+ <=> Methylglyoxal + NADPH + H+ (R02260, EC 1.1.1.283). Catalysed by methylglyoxal/glyoxal reductase: AR543_13660, AR543_01080, AR543_04505.
  (R)-S-Lactoylglutathione <=> Methylglyoxal. (R)-S-Lactoylglutathione <=> Glutathione + Methylglyoxal (R02530, EC 4.4.1.5). Catalysed by lactoylglutathione lyase: AR543_15835, AR543_09075.

## Modules complete in this genome
  Phosphate acetyltransferase-acetate kinase pathway, acetyl-CoA => acetate (M00579)
  CAM (Crassulacean acid metabolism), dark (M00168)
  Pyruvate oxidation, pyruvate => acetyl-CoA (M00307)
